Organism: Halonotius pteroides. Proteins placed by automatic annotation (unreviewed entries).

Sub-pathway: glycine from L-serine
Step 1 of 1: glycine hydroxymethyltransferase (EC 2.1.2.1). Genes: glyA (DP106_04545, A0A3A6Q9A4)
  (6R)-5,10-methylene-5,6,7,8-tetrahydrofolate + glycine + H2O = (6S)-5,6,7,8-tetrahydrofolate + L-serine [RHEA:15481]

Pathway: glycine biosynthesis (amino-acid biosynthesis) in Halonotius pteroides.
